Organism: Mus musculus (translated from human by orthology)

Regulation collected from pathway and interaction resources:
Bmp2 (Bone morphogenetic protein 2) activates [this gene product] [HPRD, Wang; PMID 11741887]
Signalling regulators without a cited paper, each activates [this gene product]: Acvrl1, Jun, Junb, Pth [Wang]
Signalling regulators without a cited paper, each inhibits [this gene product]: Fosl1, Txlng [Wang]
Runx2 (Runt-related transcription factor 2) represses transcription of [this gene product] [ExTRI, GEREDB, NTNU.Curated; PMID 19306294, 19896523]
Esr1 (Estrogen receptor) induces transcription of [this gene product] [ExTRI, NTNU.Curated; PMID 8319825]
Fosl1 (Fos-related antigen 1) induces transcription of [this gene product] [ExTRI, NTNU.Curated; PMID 19419315]
Jun (Transcription factor Jun) induces transcription of [this gene product] [RegNetwork, TRED, TRRUST, DoRothEA confidence A; PMID 11425864]

Target: Mgp
Identifier: P19788
Protein name: Matrix Gla protein